Organism: Zea mays CML277
Source: MaizeGDB_E2P2_CML277 E2P2 pathway table (computationally predicted pathway/genome database)

Reactions in order:
1. 5-(methylthio)-2-oxopentanoate + acetyl-CoA + H2O => H+ + 2-[(3'-methylthio)propyl]malate + coenzyme A (EC 2.3.3.c)
   enzyme: enzyme, encoded by Zm00024ab303120
2. 2-[(3'-methylthio)propyl]malate => 2-[(2'-methylthio)propyl]maleate + H2O
   no enzyme is linked to this step in the database
3. 2-[(2'-methylthio)propyl]maleate + H2O => 3-[(3'-methylsulfanyl)propyl]malate
   no enzyme is linked to this step in the database
4. 3-[(3'-methylsulfanyl)propyl]malate + NAD+ <=> 3-carboxy-6-(methylsulfanyl)-2-oxohexanoate + NADH + H+
   no enzyme is linked to this step in the database
5. 3-carboxy-6-(methylsulfanyl)-2-oxohexanoate + H+ => 6-(methylsulfanyl)-2-oxohexanoate + CO2 (spontaneous)
6. 6-(methylsulfanyl)-2-oxohexanoate + acetyl-CoA + H2O => H+ + 2-[(4'-methylthio)butyl]malate + coenzyme A (EC 2.3.3.c)
   no enzyme is linked to this step in the database
7. 2-[(4'-methylthio)butyl]malate <=> 2-[(2'-methylthio)butyl]maleate + H2O
   no enzyme is linked to this step in the database
8. 2-[(2'-methylthio)butyl]maleate + H2O <=> 3-[(4'-methylsulfanyl)butyl]malate
   no enzyme is linked to this step in the database
9. 3-[(4'-methylsulfanyl)butyl]malate + NAD+ <=> 3-carboxy-7-(methylsulfanyl)-2-oxoheptanoate + NADH + H+
   no enzyme is linked to this step in the database
10. 3-carboxy-7-(methylsulfanyl)-2-oxoheptanoate + H+ => 7-(methylsulfanyl)-2-oxoheptanoate + CO2 (spontaneous)
11. 7-(methylsulfanyl)-2-oxoheptanoate + acetyl-CoA + H2O => H+ + 2-[(5'-methylthio)pentyl]malate + coenzyme A (EC 2.3.3.c)
   no enzyme is linked to this step in the database
   follows step 1
12. 2-[(5'-methylthio)pentyl]malate <=> 2-[(2'-methylthio)pentyl]maleate + H2O
   no enzyme is linked to this step in the database
13. 2-[(2'-methylthio)pentyl]maleate + H2O <=> 3-[(5'-methylsulfanyl)pentyl]malate
   no enzyme is linked to this step in the database
14. 3-[(5'-methylsulfanyl)pentyl]malate + NAD+ <=> 3-carboxy-8-(methylsulfanyl)-2-oxooctanoate + NADH + H+
   no enzyme is linked to this step in the database
15. 3-carboxy-8-(methylsulfanyl)-2-oxooctanoate + H+ => 8-(methylsulfanyl)-2-oxooctanoate + CO2 (spontaneous)
16. 8-(methylsulfanyl)-2-oxooctanoate + acetyl-CoA + H2O => H+ + 2-[(6'-methylthio)hexyl]malate + coenzyme A (EC 2.3.3.c)
   no enzyme is linked to this step in the database
17. 2-[(6'-methylthio)hexyl]malate <=> 2-[(2'-methylthio)hexyl]maleate + H2O
   no enzyme is linked to this step in the database
18. 2-[(2'-methylthio)hexyl]maleate + H2O <=> 3-[(6'-methylsulfanyl)hexyl]malate
   no enzyme is linked to this step in the database
19. 3-[(6'-methylsulfanyl)hexyl]malate + NAD+ <=> 3-carboxy-9-(methylsulfanyl)-2-oxononanoate + NADH + H+
   no enzyme is linked to this step in the database
20. 3-carboxy-9-(methylsulfanyl)-2-oxononanoate + H+ => 9-(methylsulfanyl)-2-oxononanoate + CO2 (spontaneous)
21. 9-(methylsulfanyl)-2-oxononanoate + acetyl-CoA + H2O => H+ + 2-[(7'-methylthio)heptyl]malate + coenzyme A (EC 2.3.3.c)
   no enzyme is linked to this step in the database
22. 2-[(7'-methylthio)heptyl]malate <=> 2-[(2'-methylthio)heptyl]maleate + H2O
   no enzyme is linked to this step in the database
23. 2-[(2'-methylthio)heptyl]maleate + H2O <=> 3-[(7'-methylsulfanyl)heptyl]malate
   no enzyme is linked to this step in the database
24. 3-[(7'-methylsulfanyl)heptyl]malate + NAD+ <=> 3-carboxy-10-(methylsulfanyl)-2-oxodecanoate + NADH + H+
   no enzyme is linked to this step in the database
25. 3-carboxy-10-(methylsulfanyl)-2-oxodecanoate + H+ => 10-(methylsulfanyl)-2-oxodecanoate + CO2 (spontaneous)
26. 10-(methylsulfanyl)-2-oxodecanoate + a proteinogenic amino acid <=> L-hexahomomethionine + a 2-oxo carboxylate (EC 2.6.1)
   no enzyme is linked to this step in the database
27. 9-(methylsulfanyl)-2-oxononanoate + a proteinogenic amino acid <=> L-pentahomomethionine + a 2-oxo carboxylate (EC 2.6.1)
   no enzyme is linked to this step in the database
   follows step 20
28. 8-(methylsulfanyl)-2-oxooctanoate + a proteinogenic amino acid <=> L-tetrahomomethionine + a 2-oxo carboxylate (EC 2.6.1)
   no enzyme is linked to this step in the database
   follows step 15
29. 7-(methylsulfanyl)-2-oxoheptanoate + a proteinogenic amino acid <=> L-trihomomethionine + a 2-oxo carboxylate (EC 2.6.1)
   no enzyme is linked to this step in the database
   follows step 10
30. 6-(methylsulfanyl)-2-oxohexanoate + a proteinogenic amino acid <=> L-dihomomethionine + a 2-oxo carboxylate (EC 2.6.1)
   no enzyme is linked to this step in the database
   follows step 5

Genes (1): Zm00024ab303120

This is the pathway aliphatic glucosinolate biosynthesis, side chain elongation cycle

Identifier: PWYQT-4450
Synonyms: methionine elongation
Pathway class: Glucosinolate Biosynthesis
Linked pathways: 10-(methylsulfanyl)-2-oxodecanoate -> glucosinolate biosynthesis from hexahomomethionine; 9-(methylsulfanyl)-2-oxononanoate -> glucosinolate biosynthesis from pentahomomethionine; 8-(methylsulfanyl)-2-oxooctanoate -> glucosinolate biosynthesis from tetrahomomethionine; 7-(methylsulfanyl)-2-oxoheptanoate -> glucosinolate biosynthesis from trihomomethionine; 6-(methylsulfanyl)-2-oxohexanoate -> glucosinolate biosynthesis from dihomomethionine; 5-(methylthio)-2-oxopentanoate -> glucosinolate biosynthesis from homomethionine -> L-homomethionine biosynthesis
Evidence in the reference record: author statement, experimental
References: PMID 12049923, 16669764, 11198818, 15860428, 11402209, 11706188, 14740211, 17369439, 16702431

Summary (from the reference record of this pathway):
General Background The biosynthesis of aliphatic glucosinolates is divided into three major stages, first the chain elongation of amino acids such as methionine (this pathway) and phenylalanine, followed by the core biosynthesis of the glucosinolates (compare glucosinolate biosynthesis from homomethionine) and finally secondary modifications of the glucosinolates [PMID 12049923] [PMID 16669764]. The structural diversity of glucosinolates results from different precursor amino acids, varying length of the side chain and different patterns of secondary oxidation and esterification. Over 120 different glucosinolates have been described so far in plants [PMID 11198818]. Glucosinolates belong to one of the largest group of secondary metabolites found in the model plant Arabidopsis thaliana [PMID 15860428], where 39 glucosinolates have been identified in 34 different ecotypes indicating the plasticity of glucosinolate biosynthesis. A significant part of that diversity of aliphatic glucosinolates in Arabidopsis is based on varying side chain length [PMID 11402209]. About This Pathway The reaction sequence that is characteristic for the side chain elongation of methionine comprises three steps. Those reactions form a cycle which is repeatedly run through for the production of the C3 to C8 glucosinolates (the number of C refers to the number of methylene groups in the side chain) found in Arabidopsis [PMID 17369439]. The first step is the condensation of acetyl-CoA with the deaminated 2-oxo-derivative of methionine, followed by the isomerization of the generated 2-malate derivative to form a 3-malate derivative which finally undergoes oxidative decarboxylation yielding a 2-oxo acid that is elongated by one more methylene group and can either reenter the cycle or proceed to the core biosynthetic steps [PMID 16669764]. This side chain elongation cycle very much resembles the reaction sequence being found in leucine biosynthesis. Therefore it was not surprising that enzymes of leucine biosynthesis also function in methionine chain elongation leading to glucosinolate biosynthesis, and vise versa [PMID 18162591, 19597944, 19674406].
